A KEGG organism pathway
Organism: Cyprinodon tularosa (White Sands pupfish) (Eukaryotes > Animals > Fishes > other Teleostei)
Derived from the reference map by orthology, which does not show that the pathway is active here.

Reaction sequence 1 (genes listed for only part of it)
1) [Protein]-L-serine + UDP-N-acetyl-D-galactosamine => Tn antigen. UDP-N-acetyl-D-galactosamine + [Protein]-L-serine <=> UDP + Tn antigen (R05907, EC 2.4.1.41). Catalysed by polypeptide N-acetylgalactosaminyltransferase: 119772235, galnt7 (119772943), 119773153, galnt9 (119775586), 119778471, galnt11 (119780280), 119780488, 119780489, galnt6 (119782177), 119783885, galnt13 (119783892), galnt17 (119784093), galnt12 (119785912), galnt4 (119785925), galnt3 (119786434), galnt1 (119787263), galnt14 (119789411), galnt2 (119789611), 119793188, 119793199, galnt16 (119794949), galnt18b (119798136), 119799163.
2) Tn antigen => Thomsen-Friedenreich antigen. UDP-D-galactose + Tn antigen <=> UDP + Thomsen-Friedenreich antigen (R05908, EC 2.4.1.122). Catalysed by glycoprotein-N-acetylgalactosamine 3-beta-galactosyltransferase: c1galt1lb (119776665), c1galt1a (119776727), 119782263; C1GALT1-specific chaperone 1: c1galt1c1 (119786310).
3) Thomsen-Friedenreich antigen => (Gal)1 (GalNAc)1 (GlcNAc)1 (Ser/Thr)1. UDP-N-acetyl-D-glucosamine + Thomsen-Friedenreich antigen <=> UDP + G00025 (R05912, EC 2.4.1.102). Catalysed by beta-1,3-galactosyl-O-glycosyl-glycoprotein beta-1,6-N-acetylglucosaminyltransferase: 119781520, 119797394; N-acetylglucosaminyltransferase 3, mucin type: gcnt3 (119772445); beta-1,6-N-acetylglucosaminyltransferase 4: 119788300.
4) From the product of step 1: Tn antigen => (GalNAc)1 (GlcNAc)1 (Ser/Thr)1. Reaction R05909. No gene is listed for this step.
5) (GalNAc)1 (GlcNAc)1 (Ser/Thr)1 => (GalNAc)1 (GlcNAc)2 (Ser/Thr)1. UDP-N-acetyl-D-glucosamine + G00028 <=> UDP + G00029 (R05915, EC 2.4.1.148). Catalysed by N-acetylglucosaminyltransferase 3, mucin type: gcnt3.
6) From the product of step 1: Tn antigen => (GalNAc)1 (GlcNAc)1 (Ser/Thr)1. UDP-N-acetyl-D-glucosamine + Tn antigen <=> UDP + G00031 (R05910, EC 2.4.1.102). Catalysed by beta-1,3-galactosyl-O-glycosyl-glycoprotein beta-1,6-N-acetylglucosaminyltransferase: 119781520, 119797394.

Further reactions
* Tn antigen => Sialyl-Tn antigen. CMP-N-acetylneuraminate + Tn antigen <=> CMP + Sialyl-Tn antigen (R05911, EC 2.4.3.3). Catalysed by alpha-N-acetylgalactosaminide alpha-2,6-sialyltransferase (sialyltransferase 7A): 119774889, 119774900, 119793613.
* Thomsen-Friedenreich antigen => Sialyl T antigen. CMP-N-acetylneuraminate + Thomsen-Friedenreich antigen <=> CMP + Sialyl T antigen (R05913, EC 2.4.3.4). Catalysed by beta-galactoside alpha-2,3-sialyltransferase (sialyltransferase 4A): 119785226; beta-galactoside alpha-2,3-sialyltransferase (sialyltransferase 4B): st3gal2 (119776354).
* Sialyl T antigen => (Gal)1 (GalNAc)1 (Neu5Ac)2 (Ser/Thr)1. CMP-N-acetylneuraminate + Sialyl T antigen <=> CMP + G00027 (R05914, EC 2.4.3.3, 2.4.3.7). Catalysed by N-acetylgalactosaminide alpha-2,6-sialyltransferase (sialyltransferase 7C): st6galnac3 (119787899); N-acetylgalactosaminide alpha-2,6-sialyltransferase (sialyltransferase 7D): st6galnac4 (119799012); alpha-N-acetylgalactosaminide alpha-2,6-sialyltransferase (sialyltransferase 7A): 119774889, 119774900, 119793613; alpha-N-acetylgalactosaminide alpha-2,6-sialyltransferase (sialyltransferase 7B): st6galnac (119775975), st6galnac2 (119789999).
* Thomsen-Friedenreich antigen => (Gal)1 (GalNAc)1 (Neu5Ac)1 (Ser/Thr)1. CMP-N-acetylneuraminate + Thomsen-Friedenreich antigen <=> CMP + G10794 (R12704, EC 2.4.3.3). Catalysed by alpha-N-acetylgalactosaminide alpha-2,6-sialyltransferase (sialyltransferase 7A): 119774889, 119774900, 119793613; alpha-N-acetylgalactosaminide alpha-2,6-sialyltransferase (sialyltransferase 7B): st6galnac, st6galnac2.
* Thomsen-Friedenreich antigen => (Gal)1 (GalNAc)1 (GlcNAc)1 (Ser/Thr)1. UDP-N-acetyl-D-glucosamine + Thomsen-Friedenreich antigen <=> UDP + G13153 (R12705). Catalysed by beta-1,3-N-acetylglucosaminyltransferase 3: 119773651, 119786226, 119786238, 119787603, 119787742, 119790866.
* (GalNAc)1 (GlcNAc)1 (Ser/Thr)1 => (Gal)1 (GalNAc)1 (GlcNAc)1 (Ser/Thr)1. UDP-D-galactose + G00031 <=> UDP + G00032 (R07628, EC 2.4.1.-). Catalysed by beta-1,4-galactosyltransferase 5: b4galt5 (119774121).

Name of this pathway: Mucin type O-glycan biosynthesis - Cyprinodon tularosa (White Sands pupfish)
KEGG pathway ctul00512
Class: Metabolism > Glycan biosynthesis and metabolism

O-glycans are a class of glycans that modify serine or threonine residues of proteins. Biosynthesis of O-glycans starts from the transfer of N-acetylgalactosamine (GalNAc) to serine or threonine. The first GalNAc may be extended with sugars including galactose, N-acetylglucosamine, fucose, or sialic acid, but not mannose, glucose, or xylose. Depending on the sugars added, there are four common O-glycan core structures, cores 1 through 4, and an additional four, cores 5 though 8. Mucins are highly O-glycosylated glycoproteins ubiquitous in mucous secretions on cell surfaces and in body fluids. Mucin O-glycans can be branched, and many sugars or groups of sugars are antigenic. Important modifications of mucin O-glycans include O-acetylation of sialic acid and O-sulfation of galactose and N-acetylglucosamine.
